Pathway: Riboflavin metabolism - Pantoea dispersa
KEGG pathway pdip00740
Organism: Pantoea dispersa (Prokaryotes > Bacteria > Enterobacteria > Pantoea)
Projected from a reference pathway through KEGG orthologs, so not all of it need apply to this organism.
Only part of this genome's gene assignments is listed here.
Class: Metabolism > Metabolism of cofactors and vitamins

Riboflavin biosynthesis, plants and bacteria, GTP => riboflavin/FMN/FAD (module M00125, complete in this genome):
Step 1: GTP => 2,5-Diamino-6-(5-phospho-D-ribosylamino)pyrimidin-4(3H)-one. GTP + 4 H2O <=> Formate + 2,5-Diamino-6-(5-phospho-D-ribosylamino)pyrimidin-4(3H)-one + 2 Orthophosphate (R00425, EC 3.5.4.25). Catalysed by GTP cyclohydrolase II: ribA (KFZ74_10040).
Step 2: 2,5-Diamino-6-(5-phospho-D-ribosylamino)pyrimidin-4(3H)-one => 5-Amino-6-(5'-phosphoribosylamino)uracil. 2,5-Diamino-6-(5-phospho-D-ribosylamino)pyrimidin-4(3H)-one + H2O <=> 5-Amino-6-(5'-phosphoribosylamino)uracil + Ammonia (R03459, EC 3.5.4.26). Catalysed by diaminohydroxyphosphoribosylaminopyrimidine deaminase / 5-amino-6-(5-phosphoribosylamino)uracil reductase: ribD (KFZ74_15335).
Step 3: 5-Amino-6-(5'-phosphoribosylamino)uracil => 5-Amino-6-(5'-phospho-D-ribitylamino)uracil. 5-Amino-6-(5'-phospho-D-ribitylamino)uracil + NADP+ <=> 5-Amino-6-(5'-phosphoribosylamino)uracil + NADPH + H+ (R03458, EC 1.1.1.193). Catalysed by diaminohydroxyphosphoribosylaminopyrimidine deaminase / 5-amino-6-(5-phosphoribosylamino)uracil reductase: ribD.
Step 4: 5-Amino-6-(5'-phospho-D-ribitylamino)uracil => 5-Amino-6-(1-D-ribitylamino)uracil. 5-Amino-6-(5'-phospho-D-ribitylamino)uracil + H2O <=> 5-Amino-6-(1-D-ribitylamino)uracil + Orthophosphate (R07280, EC 3.1.3.104). Catalysed by FMN hydrolase / 5-amino-6-(5-phospho-D-ribitylamino)uracil phosphatase: yigB (KFZ74_18770).
Step 5: New starting compound: D-Ribulose 5-phosphate => L-3,4-Dihydroxybutan-2-one 4-phosphate. D-Ribulose 5-phosphate <=> L-3,4-Dihydroxybutan-2-one 4-phosphate + Formate (R07281, EC 4.1.99.12). Catalysed by 3,4-dihydroxy 2-butanone 4-phosphate synthase: ribB (KFZ74_02770).
Step 6: 5-Amino-6-(1-D-ribitylamino)uracil + L-3,4-Dihydroxybutan-2-one 4-phosphate => 6,7-Dimethyl-8-(D-ribityl)lumazine. Reaction R04457.
Step 7: 6,7-Dimethyl-8-(D-ribityl)lumazine => Riboflavin. Reaction R00066.
Step 8: Riboflavin => FMN. Reaction R00549.
Step 9: FMN => FAD. Reaction R00161.

Further reactions:
* FMN => Riboflavin. FMN + H2O <=> Riboflavin + Orthophosphate (R00548, EC 3.1.3.102). Catalysed by FMN hydrolase / 5-amino-6-(5-phospho-D-ribitylamino)uracil phosphatase: yigB.
* Riboflavin => Reduced riboflavin. Reduced riboflavin + NADP+ <=> Riboflavin + NADPH + H+ (R05707, EC 1.5.1.41). Catalysed by NAD(P)H-flavin reductase: fre (KFZ74_18615).
* FMN => Reduced FMN. Reduced FMN + NAD+ <=> FMN + NADH + H+ (R05705, EC 1.5.1.41). Catalysed by NAD(P)H-flavin reductase: fre.
* FMN => Reduced FMN. Reduced FMN + NADP+ <=> FMN + NADPH + H+ (R05706, EC 1.5.1.38). Catalysed by FMN reductase: ssuE (KFZ74_13045).
* Riboflavin => Reduced riboflavin. Reduced riboflavin + NAD+ <=> Riboflavin + NADH + H+ (R09750, EC 1.5.1.41). Catalysed by NAD(P)H-flavin reductase: fre.
* Dimethylallyl diphosphate => Dimethylallyl phosphate. Dimethylallyl diphosphate + H2O <=> Dimethylallyl phosphate + Orthophosphate (R12896, EC 3.6.1.-). Catalysed by ADP-ribose diphosphatase: nudF (KFZ74_02805).
* Prenol => Dimethylallyl phosphate. Prenol + ATP <=> Dimethylallyl phosphate + ADP (R12897, EC 2.7.1.-). Catalysed by hydroxyethylthiazole kinase: thiM (KFZ74_07275).

Modules complete in this genome:
* Riboflavin biosynthesis, plants and bacteria, GTP => riboflavin/FMN/FAD (M00125)
